L-kynurenine degradation in Luteimonas gilva

Class: Amino-acid degradation. Proteins placed by automatic annotation (unreviewed entries).

Sub-pathway: L-alanine and anthranilate from L-kynurenine
Step 1 of 1: kynureninase (EC 3.7.1.3). Genes: kynU (FCE95_02420, A0A4U5JUG6)
  3-hydroxy-L-kynurenine + H2O = 3-hydroxyanthranilate + L-alanine + H(+) [RHEA:25143]
  L-kynurenine + H2O = anthranilate + L-alanine + H(+) [RHEA:16813]
